Flp/Tad pili in Ruania alkalisoli RN3S43

Genome GCF_014960965.1 (Actinomycetota); 6 of 12 orthologous groups present.

- CpaB, Flp/Tad pilus assembly protein CpaB/RcpC (COG3745): IM660_RS04365 (WP_193498189.1, 223 aa)
- CpaE, Flp/Tad pilus assembly ATPase CpaE/TadZ, contains N-terminal REC/TadZ_N domain (COG4963): IM660_RS03335 (WP_193498010.1, 343 aa)
- CpaF, Flp/Tad pilus assembly ATPase CpaF/TadA (COG4962): IM660_RS03340 (WP_193498011.1, 381 aa), IM660_RS06225 (WP_193498510.1, 408 aa)
- TadB, Flp/Tad pilus assembly platform protein TadB (COG4965): IM660_RS06230 (WP_193498511.1, 283 aa)
- TadC, Flp/Tad pilus assembly platform protein TadC (COG2064): IM660_RS06235 (WP_193498512.1, 310 aa)
- TadD, Flp/Tad pilus assembly pilotin TadD, contains TPR repeats (COG5010): IM660_RS18395 (WP_210769022.1, 846 aa)
Not found in this genome: CpaA (COG4960), CpaC (COG4964), Flp (COG3847), RcpB (COG6008), TadE (COG4961), TadF (COG6007)
